DNA replication in Bhargavaea cecembensis DSE10

Class: Genetic information processing. Proteins placed by automatic annotation (unreviewed entries).

Member: ribonucleoside-diphosphate reductase (EC 1.17.4.1). Genes: nrdE2 (C772_01756, M7NFZ4), nrdB (C772_01754, M7P6F2)
  a 2'-deoxyribonucleoside 5'-diphosphate + [thioredoxin]-disulfide + H2O = a ribonucleoside 5'-diphosphate + [thioredoxin]-dithiol [RHEA:23252]
